Organism: Durio zibethinus
Source: MapMan bin assignment (PLAZA 5.0)

Genes assigned to this bin (3):
- Duzib052G1028
- Duzib168G1553
- Duzib248G1315

MapMan bin: External stimuli response > light > UV-A/blue light > phototropin-mediated photoperception > phototropin photoreceptor
Identifier: 26.1.2.2.1
Parent bin: External stimuli response > light > UV-A/blue light > phototropin-mediated photoperception
